Organism: Ichthyophthirius multifiliis. Proteins placed by automatic annotation (unreviewed entries).

Sub-pathway: D-glyceraldehyde 3-phosphate and acetaldehyde from 2-deoxy-alpha-D-ribose 1-phosphate
Step 2 of 2: deoxyribose-phosphate aldolase (EC 4.1.2.4). Genes: IMG5_039540 (G0QLZ4)
  2-deoxy-D-ribose 5-phosphate = D-glyceraldehyde 3-phosphate + acetaldehyde [RHEA:12821]

Pathway: 2-deoxy-D-ribose 1-phosphate degradation (carbohydrate degradation) in Ichthyophthirius multifiliis.
